L-tryptophan biosynthesis in Thermoflavifilum aggregans

Class: Amino-acid biosynthesis. Proteins placed by automatic annotation (unreviewed entries).

Sub-pathway: L-tryptophan from chorismate
Step 2 of 5: anthranilate phosphoribosyltransferase (EC 2.4.2.18). Genes: trpD (BXY57_1884, A0A2M9CWI8)
  N-(5-phospho-beta-D-ribosyl)anthranilate + diphosphate = 5-phospho-alpha-D-ribose 1-diphosphate + anthranilate [RHEA:11768]
Step 3 of 5: phosphoribosylanthranilate isomerase (EC 5.3.1.24). Genes: trpF (BXY57_1886, A0A2M9CWH4)
  N-(5-phospho-beta-D-ribosyl)anthranilate = 1-(2-carboxyphenylamino)-1-deoxy-D-ribulose 5-phosphate [RHEA:21540]
Step 4 of 5: indole-3-glycerol-phosphate synthase (EC 4.1.1.48). Genes: trpC (BXY57_1885, A0A2M9CWM5)
  1-(2-carboxyphenylamino)-1-deoxy-D-ribulose 5-phosphate + H(+) = (1S,2R)-1-C-(indol-3-yl)glycerol 3-phosphate + CO2 + H2O [RHEA:23476]
Step 5 of 5: tryptophan synthase (EC 4.2.1.20). Genes: trpB (BXY57_1887, A0A2M9CWM7), trpA (BXY57_1888, A0A2M9CWU9)
  (1S,2R)-1-C-(indol-3-yl)glycerol 3-phosphate + L-serine = D-glyceraldehyde 3-phosphate + L-tryptophan + H2O [RHEA:10532]
